Organism: Zea mays CML247
Source: MaizeGDB_E2P2_CML247 E2P2 pathway table (computationally predicted pathway/genome database)

Reaction steps:
1. (2E,6E)-farnesyl diphosphate + 3-methylbut-3-en-1-yl diphosphate => geranylgeranyl diphosphate + diphosphate (EC 2.5.1.29)
   enzyme: geranylgeranyl diphosphate synthase, encoded by Zm00023ab110930, Zm00023ab159860, Zm00023ab192440, Zm00023ab233890, Zm00023ab257470, Zm00023ab305660, Zm00023ab334950, Zm00023ab343760, Zm00023ab343770, Zm00023ab352720, Zm00023ab372130, Zm00023ab454180

Genes (12): Zm00023ab110930, Zm00023ab159860, Zm00023ab192440, Zm00023ab233890, Zm00023ab257470, Zm00023ab305660, Zm00023ab334950, Zm00023ab343760, Zm00023ab343770, Zm00023ab352720, Zm00023ab372130, Zm00023ab454180

The pathway described above is: geranylgeranyl diphosphate biosynthesis

Identifier: PWY-5120
Synonyms: GGPP biosynthesis
Pathway class: Geranylgeranyl Diphosphate Biosynthesis
Linked pathways: (2E,6E)-farnesyl diphosphate -> trans, trans-farnesyl diphosphate biosynthesis
Evidence in the reference record: computational

Summary (from the reference record of this pathway):
General Information: Geranylgeranyl pyrophosphate (GGPP) is a crucial compound involved in the biosynthesis of a variety of terpenoids including chlorophylls, carotenoids, tocopherols, plastoquinones, and the plant hormones gibberellin and abscisic acid [PMID 12427975]. Moreover, GGPP is also used in posttranslational modifications of proteins (geranylgeranylation) which is important for membrane adhesion as well as the function of some proteins [PMID 11500541, 16183844]. In plants, GGPP is synthesized in two compartments at least: the cytosol and plastids. In both these compartments the formation of GGPP from isopentenyl pyrophosphate (IPP) and dimethylallyl pyrophosphate (DMAPP) is achieved through the same sequence of reactions, but the origin of the IPP and DMAPP differs. In the plastid, these compounds come from the methylerythritol phosphate pathway I whereas in the cytosol, they come from the mevalonate pathway I. The metabolic fate of GGPP also differs in the two compartments. Cytosolic GGPP is primarily used for protein geranylgeranylation whereas plastidic GGPP is used as an input into many important metabolic pathways [PMID 12427975].
